Organism: Chara braunii
Source: MapMan bin assignment (PLAZA 5.0)

Tyrosyl sulfotransferase (1):
CBR_g51944

MapMan bin: Protein modification > tyrosine sulfation
Identifier: 18.6
Parent bin: Protein modification
Child terms with annotated genes: Protein modification > tyrosine sulfation > tyrosyl protein sulfotransferase (1)
